Lysine biosynthesis in Pseudovibrio axinellae DSM 24994
Subsystem of EMBL GEMs Pseudovibrio axinellae DSM 24994, a genome-scale metabolic model of Pseudovibrio axinellae DSM 24994. It holds 3 reactions and 2 genes.
The model file names no subsystems; reactions are grouped by the subsystem or pathway that their identifiers have in BiGG, VMH, KEGG or MetaCyc, so a group may be only a fragment of its pathway.

reaction | equation | compartment | EC | gene rule | PMID
THPAT: L-2,3,4,5-tetrahydrodipicolinate N2-acetyltransferase | Acetyl-CoA + H2O + 2,3,4,5-Tetrahydrodipicolinate → CoA + N-Acetyl-L-2-amino-6-oxopimelate | cytosol | 2.3.1.89 | WP_068003746.1 | -
ADAPAT: E N-acetyl-L,L-diaminopimelate aminotransferase | L-Glutamate + N-Acetyl-L-2-amino-6-oxopimelate ⇌ 2-Oxoglutarate + N6-Acetyl-LL-2,6-diaminoheptanedioate | cytosol | 2.6.1.- | WP_074881754.1 | -
DAPDA: N-acetyl-L,L-diaminopimelate deacetylase | H2O + N6-Acetyl-LL-2,6-diaminoheptanedioate ⇌ LL-2,6-Diaminoheptanedioate + Acetate | cytosol | 3.5.1.47 | - | -